Fatty acid biosynthesis in Methylacidiphilum caldifontis

Class: Lipid metabolism. Proteins placed by automatic annotation (unreviewed entries).

Member: beta-ketoacyl-[acyl-carrier-protein] synthase III (EC 2.3.1.180). Genes: fabH (A7Q10_02475, A0A4Y8P7C9)
  malonyl-[ACP] + acetyl-CoA + H(+) = 3-oxobutanoyl-[ACP] + CO2 + CoA [RHEA:12080]
Member: 3-oxoacyl-[acyl-carrier-protein] reductase (EC 1.1.1.100). Genes: A7Q10_06170 (A0A4Y8PF47)
  a (3R)-hydroxyacyl-[ACP] + NADP(+) = a 3-oxoacyl-[ACP] + NADPH + H(+) [RHEA:17397]
Member: beta-ketoacyl-[acyl-carrier-protein] synthase I (EC 2.3.1.41); beta-ketoacyl-[acyl-carrier-protein] synthase II (EC 2.3.1.179). Genes: A7Q10_06160 (A0A4Y8PFC3)
  a fatty acyl-[ACP] + malonyl-[ACP] + H(+) = a 3-oxoacyl-[ACP] + holo-[ACP] + CO2 [RHEA:22836]
  (9Z)-hexadecenoyl-[ACP] + malonyl-[ACP] + H(+) = 3-oxo-(11Z)-octadecenoyl-[ACP] + holo-[ACP] + CO2 [RHEA:55040]
Other members. Genes: A7Q10_07310 (A0A4Y8PD91), acpP (A7Q10_06165, A0A4Y8PFC1)
